Nostoc sp. TCL240-02
====================

Carbohydrate-active enzymes of this genome, by CAZy family (locus or protein name [GenBank protein]).
Taxonomy ID: 2572090
Lineage: cellular organisms; Bacteria; Bacillati; Cyanobacteriota/Melainabacteria group; Cyanobacteriota; Cyanophyceae; Nostocales; Nostocaceae; Nostoc; unclassified Nostoc
Glycoside Hydrolases (GH) in 36 proteins; GlycosylTransferases (GT) in 117 proteins; Polysaccharide Lyases (PL) in 2 proteins; Carbohydrate Esterases (CE) in 8 proteins; Carbohydrate-Binding Modules (CBM) in 10 proteins

GH1
  FBB35_06390 [QKQ73056.1]
GH3
  FBB35_24590 (NagZ) [QKQ76055.1]
GH10
  FBB35_16125 [QKQ74649.1]
GH13
  FBB35_18115 [QKQ74990.1]
  FBB35_06095 (TreY) [QKQ73004.1]
  FBB35_24880 [QKQ76084.1]
  FBB35_04550 [QKQ72741.1]
GH13+CBM20
  FBB35_08970 [QKQ73453.1]
GH23
  FBB35_04205 [QKQ72683.1]
GH24
  FBB35_21930 [QKQ75592.1]
GH25
  FBB35_05955 [QKQ72984.1]
GH31
  FBB35_23465 [QKQ75857.1]
GH37
  FBB35_06100 [QKQ73005.1]
GH38
  FBB35_01235 [QKQ72165.1]
GH57
  FBB35_18575 [QKQ75062.1]
  FBB35_09855 [QKQ73599.1]
  FBB35_04870 [QKQ72800.1]
GH65
  FBB35_02795 (PgmB) [QKQ72432.1]
GH73
  FBB35_07325 [QKQ73205.1]
GH77
  FBB35_02300 (MalQ) [QKQ72349.1]
GH100
  FBB35_33045 [QKQ78037.1]
  FBB35_21515 [QKQ77896.1]
GH102
  FBB35_30415 [QKQ78004.1]
  FBB35_33425 [QKQ78043.1]
GH104
  FBB35_10060 [QKQ73633.1]
GH116
  FBB35_18555 [QKQ75058.1]
GH133
  FBB35_04595 [QKQ72749.1]
  FBB35_16340 [QKQ74685.1]
GH176
  FBB35_11970 [QKQ73957.1]
GHnc
  FBB35_07530 [QKQ73241.1]
  FBB35_09660 [QKQ77739.1]
  FBB35_27160 [QKQ76483.1]
GT1
  FBB35_06565 [QKQ73090.1]
GT2
  FBB35_06455 [QKQ73069.1]
  FBB35_06435 [QKQ73065.1]
  FBB35_10130 [QKQ73646.1]
  FBB35_16715 [QKQ74750.1]
  FBB35_04015 [QKQ72649.1]
  FBB35_32250 [QKQ77354.1]
  FBB35_16110 [QKQ74646.1]
  FBB35_10265 [QKQ73672.1]
  FBB35_23645 [QKQ75889.1]
  FBB35_05130 [QKQ72844.1]
  FBB35_23550 [QKQ75873.1]
  FBB35_10140 [QKQ73648.1]
  FBB35_20565 [QKQ75369.1]
  FBB35_09795 [QKQ73590.1]
  FBB35_16215 [QKQ74663.1]
  FBB35_06320 [QKQ73042.1]
  FBB35_10900 [QKQ73781.1]
  FBB35_23570 [QKQ75877.1]
  FBB35_03760 [QKQ72603.1]
  FBB35_26570 [QKQ76376.1]
  FBB35_06140 [QKQ73013.1]
  FBB35_31550 [QKQ77227.1]
  FBB35_16725 [QKQ74752.1]
  FBB35_01305 [QKQ72176.1]
  FBB35_23555 [QKQ75874.1]
  FBB35_10135 [QKQ73647.1]
  FBB35_09680 [QKQ73569.1]
  FBB35_23620 [QKQ75886.1]
  FBB35_23535 [QKQ75870.1]
  FBB35_03115 [QKQ72488.1]
  FBB35_29655 [QKQ76912.1]
  FBB35_16080 [QKQ74640.1]
  FBB35_16780 [QKQ74762.1]
  FBB35_16035 [QKQ74634.1]
  FBB35_23290 [QKQ75824.1]
  FBB35_04010 [QKQ72648.1]
  FBB35_32245 [QKQ77353.1]
  FBB35_17840 [QKQ74940.1]
  FBB35_10110 [QKQ73642.1]
  FBB35_23530 [QKQ75869.1]
  FBB35_06715 [QKQ77695.1]
GT2+GT2+GT2+GTnc
  FBB35_32230 [QKQ77350.1]
GT4
  FBB35_23545 [QKQ75872.1]
  FBB35_27485 [QKQ76537.1]
  FBB35_09800 [QKQ73591.1]
  FBB35_03425 [QKQ72544.1]
  FBB35_17940 [QKQ74959.1]
  FBB35_06130 [QKQ73011.1]
  FBB35_13165 (WcaI) [QKQ74144.1]
  FBB35_25020 [QKQ76111.1]
  FBB35_10170 [QKQ73653.1]
  FBB35_23475 [QKQ75858.1]
  FBB35_26275 [QKQ76322.1]
  FBB35_28365 (WcaI) [QKQ76689.1]
  FBB35_26185 [QKQ76309.1]
  FBB35_16705 [QKQ74748.1]
  FBB35_23595 [QKQ75882.1]
  FBB35_03440 [QKQ72547.1]
  FBB35_10250 [QKQ73669.1]
  FBB35_26280 [QKQ76323.1]
  FBB35_32255 [QKQ77355.1]
  FBB35_23600 [QKQ75883.1]
  FBB35_00835 [QKQ72092.1]
  FBB35_16100 [QKQ74644.1]
  FBB35_18605 [QKQ75068.1]
  FBB35_03435 [QKQ72546.1]
  FBB35_23825 [QKQ75920.1]
  FBB35_16755 [QKQ74757.1]
  FBB35_16720 [QKQ74751.1]
  FBB35_30450 [QKQ77048.1]
  FBB35_23575 [QKQ75878.1]
  FBB35_21285 [QKQ75486.1]
  FBB35_27240 [QKQ76497.1]
  FBB35_28530 [QKQ76717.1]
  FBB35_16730 [QKQ77834.1]
  FBB35_31530 [QKQ77223.1]
  FBB35_22400 [QKQ77911.1]
  FBB35_32525 [QKQ77397.1]
  FBB35_16975 [QKQ74796.1]
  FBB35_23610 [QKQ75885.1]
  FBB35_02805 [QKQ72434.1]
  FBB35_00810 (WcaI) [QKQ72088.1]
  FBB35_25030 [QKQ76113.1]
  FBB35_09805 [QKQ73592.1]
  FBB35_00410 [QKQ72028.1]
  FBB35_25575 [QKQ76205.1]
GT5
  FBB35_29485 (GlgA) [QKQ77992.1]
GT9
  FBB35_01655 [QKQ72241.1]
GT19
  FBB35_25615 [QKQ76213.1]
GT21
  FBB35_18790 [QKQ75095.1]
GT26
  FBB35_00365 [QKQ72019.1]
  FBB35_16120 [QKQ74648.1]
  FBB35_00060 [QKQ71975.1]
GT28
  FBB35_25800 (MurG) [QKQ76246.1]
GT35
  FBB35_00425 [QKQ72029.1]
GT39
  FBB35_09005 [QKQ73460.1]
GT41
  FBB35_09585 [QKQ77735.1]
  FBB35_09590 [QKQ73555.1]
GT51
  FBB35_29075 [QKQ76814.1]
  FBB35_14260 [QKQ74328.1]
  FBB35_19780 (PbpC) [QKQ75233.1]
GT119
  FBB35_33760 (RodA) [QKQ77607.1]
  FBB35_30970 [QKQ77134.1]
GT121
  FBB35_15230 (IctB) [QKQ74500.1]
GTnc
  FBB35_16115 [QKQ74647.1]
  FBB35_11040 [QKQ73802.1]
  FBB35_29535 [QKQ76894.1]
  FBB35_23585 [QKQ75880.1]
  FBB35_09545 (PseG) [QKQ73548.1]
  FBB35_25015 [QKQ76110.1]
  FBB35_10255 [QKQ73670.1]
  FBB35_09790 [QKQ73589.1]
  FBB35_16090 [QKQ74642.1]
  FBB35_27495 [QKQ76539.1]
  FBB35_11020 [QKQ73800.1]
PLnc
  FBB35_02990 [QKQ72470.1]
  FBB35_03450 [QKQ77663.1]
CE4
  FBB35_27895 [QKQ76611.1]
  FBB35_18975 [QKQ77869.1]
  FBB35_30475 [QKQ78005.1]
  FBB35_09835 [QKQ73598.1]
  FBB35_29045 [QKQ76808.1]
  FBB35_24730 [QKQ76057.1]
CE9
  FBB35_33585 (NagA) [QKQ77576.1]
CE11
  FBB35_25600 [QKQ76210.1]
CBM6
  FBB35_23635 [QKQ75888.1]
  FBB35_26235 [QKQ76315.1]
CBM20
  FBB35_32465 [QKQ77386.1]
CBM48+GH13
  FBB35_06090 (TreZ) [QKQ73003.1]
  FBB35_31540 (GlgX) [QKQ77225.1]
  FBB35_21700 [QKQ75552.1]
  FBB35_07740 (GlgB) [QKQ73273.1]
CBM50
  FBB35_04575 [QKQ72746.1]
  FBB35_01630 [QKQ72236.1]